# Selenocompound metabolism - Pseudomonas multiresinivorans
KEGG pathway pmui00450
Organism: Pseudomonas multiresinivorans (Prokaryotes > Bacteria > other Gammaproteobacteria > Pseudomonas)
Derived from the reference map by orthology, which does not show that the pathway is active here.
Class: Metabolism > Metabolism of other amino acids

## Reactions
Hydrogen selenide => Selenophosphoric acid. ATP + Hydrogen selenide + H2O <=> AMP + Selenophosphoric acid + Orthophosphate (R03595, EC 2.7.9.3). Catalysed by selenide, water dikinase: selD (G4G71_23045).
L-Seryl-tRNA(Sec) + Selenophosphoric acid => L-Selenocysteinyl-tRNA(Sec). L-Seryl-tRNA(Sec) + Selenophosphoric acid <=> L-Selenocysteinyl-tRNA(Sec) + Orthophosphate (R08219, EC 2.9.1.1). Catalysed by L-seryl-tRNA(Ser) seleniumtransferase: G4G71_06590.
Selenate => Adenylyl selenate. ATP + Selenate <=> Diphosphate + Adenylyl selenate (R04929, EC 2.7.7.4). Catalysed by bifunctional enzyme CysN/CysC: cysN (G4G71_27000); sulfate adenylyltransferase subunit 2: cysD (G4G71_27005).
Se-Methyl-L-selenocysteine => Methaneselenol. Se-Methyl-L-selenocysteine + H2O <=> Pyruvate + Ammonia + Methaneselenol (R09366, EC 4.4.1.1). Catalysed by cystathionine gamma-lyase: G4G71_00610.
L-Selenocysteine => L-Selenocystathionine. O-Phosphorylhomoserine + L-Selenocysteine <=> L-Selenocystathionine + Orthophosphate (R04944, EC 2.5.1.48). Catalysed by cystathionine gamma-synthase: G4G71_06855.
Selenohomocysteine => L-Selenomethionine. Selenohomocysteine + 5-Methyltetrahydropteroyltri-L-glutamate <=> L-Selenomethionine + Tetrahydropteroyltri-L-glutamate (R09365, EC 2.1.1.13, 2.1.1.14). Catalysed by 5-methyltetrahydrofolate--homocysteine methyltransferase: metH (G4G71_11465); 5-methyltetrahydropteroyltriglutamate--homocysteine methyltransferase: metE (G4G71_13895).
L-Selenomethionine => Methaneselenol. L-Selenomethionine + H2O <=> Methaneselenol + Ammonia + 2-Oxobutanoate (R04770, EC 4.4.1.1). Catalysed by cystathionine gamma-lyase: G4G71_00610.
L-Selenomethionine => Selenomethionyl-tRNA(Met). ATP + L-Selenomethionine + tRNA(Met) <=> AMP + Diphosphate + Selenomethionyl-tRNA(Met) (R04773, EC 6.1.1.10). Catalysed by methionyl-tRNA synthetase: metG (G4G71_25485).
L-Selenocysteine => L-Selenocystathionine. O-Succinyl-L-homoserine + L-Selenocysteine <=> L-Selenocystathionine + Succinate (R04946, EC 2.5.1.48). Catalysed by cystathionine gamma-synthase: G4G71_06855.
Selenite => Hydrogen selenide. Hydrogen selenide + 3 NADP+ + 3 H2O <=> Selenite + 3 NADPH + 5 H+ (R03596, EC 1.8.1.9). Catalysed by thioredoxin reductase (NADPH): trxB (G4G71_14410).
Methylselenic acid => Methaneselenol. 2 NADPH + 2 H+ + Methylselenic acid <=> 2 NADP+ + 2 H2O + Methaneselenol (R09372, EC 1.8.1.9). Catalysed by thioredoxin reductase (NADPH): trxB.
